Organism: Streptomyces sedi. Proteins placed by automatic annotation (unreviewed entries).

Member. Genes: FH715_20940 (A0A5C4UVK6)
  a CDP-1,2-diacyl-sn-glycerol + 1D-myo-inositol 3-phosphate = a 1,2-diacyl-sn-glycero-3-phospho-(1D-myo-inositol-3-phosphate) + CMP + H(+) [RHEA:60504]
  1,2-di-(9Z-octadecenoyl)-sn-glycero-3-cytidine-5'-diphosphate + 1D-myo-inositol 3-phosphate = 1,2-di-(9Z-octadecenoyl)-sn-glycero-3-phospho-(1D-myo-inositol-3-phosphate) + CMP + H(+) [RHEA:61216]

Pathway: phosphatidylinositol phosphate biosynthesis (phospholipid metabolism) in Streptomyces sedi.
